Beta-carotene biosynthesis in Meira miltonrushii

Class: Carotenoid biosynthesis. Proteins placed by automatic annotation (unreviewed entries).

Member: lycopene beta-cyclase (EC 5.5.1.19); 15-cis-phytoene synthase (EC 2.5.1.32). Genes: FA14DRAFT_161601 (A0A316V8W0)
  gamma-carotene = all-trans-beta-carotene [RHEA:32239]
  all-trans-lycopene = gamma-carotene [RHEA:32219]
  2 (2E,6E,10E)-geranylgeranyl diphosphate = 15-cis-phytoene + 2 diphosphate [RHEA:34475]
